Flavobacterium_frigidarium_S26_bc22_testmultiplegenomes (TheMEMOLab/SalmonMicrobialGenomeAtlas_SMGA): Transport, extracellular
Organism: Flavobacterium frigidarium
66 reactions and 51 genes.

1. 1,2 diacylglycerol transport (extracellular to cytoplasm, n-C18:0) (12DGR180ti)
   1,2-Diacyl-sn-glycerol (dioctadecanoyl, n-C18:0) [extracellular space] => 1,2-Diacyl-sn-glycerol (dioctadecanoyl, n-C18:0) [cytosol]

2. 2-Hydroxyphenylacetate transport in via proton symport reversible (2HYOXPLACt2r)
   2-Hydroxyphenylacetate [extracellular space] + H+ [extracellular space] <=> 2-Hydroxyphenylacetate [cytosol] + H+ [cytosol]

3. Acetaldehyde Reversible Transport (ACALDt)
   Acetaldehyde [extracellular space] <=> Acetaldehyde [cytosol]

4. acetate transporter (ACtr)
   Acetate [extracellular space] <=> Acetate [cytosol]

5. Adenosylcobalamin transport via ABC system (ADOCBLabc)
   Adenosylcobalamin [extracellular space] + ATP [cytosol] + H2O [cytosol] => Adenosylcobalamin [cytosol] + ADP [cytosol] + H+ [cytosol] + phosphate [cytosol]
   Genes: Flavobacterium_frigidarium_S26_bc22__testmultiplegenomes.RAST.CDS.878 or Flavobacterium_frigidarium_S26_bc22__testmultiplegenomes.RAST.CDS.877 or Flavobacterium_frigidarium_S26_bc22__testmultiplegenomes.RAST.CDS.879

6. D-alanyl-D-alanine (DalaDala) transport via ABC system (ALAALAabc)
   D-Alanyl-D-alanine [extracellular space] + ATP [cytosol] + H2O [cytosol] => ADP [cytosol] + D-Alanyl-D-alanine [cytosol] + H+ [cytosol] + phosphate [cytosol]
   Genes: Flavobacterium_frigidarium_S26_bc22__testmultiplegenomes.RAST.CDS.1270 or Flavobacterium_frigidarium_S26_bc22__testmultiplegenomes.RAST.CDS.2451 or Flavobacterium_frigidarium_S26_bc22__testmultiplegenomes.RAST.CDS.2838 or Flavobacterium_frigidarium_S26_bc22__testmultiplegenomes.RAST.CDS.1605 or (Flavobacterium_frigidarium_S26_bc22__testmultiplegenomes.RAST.CDS.3010 or Flavobacterium_frigidarium_S26_bc22__testmultiplegenomes.RAST.CDS.3349)

7. L arginine transport in via proton symport (ARGt2)
   L-arginine [extracellular space] + H+ [extracellular space] => L-arginine [cytosol] + H+ [cytosol]

8. arsenobetaine transport in via proton symport (ARSENBt2)
   Arsenobetaine [extracellular space] + H+ [extracellular space] <=> Arsenobetaine [cytosol] + H+ [cytosol]
   Genes: Flavobacterium_frigidarium_S26_bc22__testmultiplegenomes.RAST.CDS.327

9. L-aspartate reversible transport via proton symport (ASPt2r)
   L-aspartate [extracellular space] + H+ [extracellular space] <=> L-aspartate [cytosol] + H+ [cytosol]
   Genes: Flavobacterium_frigidarium_S26_bc22__testmultiplegenomes.RAST.CDS.395

10. Biotin Reversible Transport via Proton Symport (BTNt2)
   Biotin [extracellular space] + H+ [extracellular space] <=> Biotin [cytosol] + H+ [cytosol]

11. Benzamide transport via proton symport (BZAMt2r)
   Benzamide [extracellular space] + H+ [extracellular space] <=> Benzamide [cytosol] + H+ [cytosol]

12. beta-glucuronidase reaction product export Benzoate (BZte)
   benzoate [cytosol] => benzoate [extracellular space]

13. Calcium transport via proton antiport, irreversible (CAt4i)
   calcium(2+) [extracellular space] + H+ [cytosol] => calcium(2+) [cytosol] + H+ [extracellular space]

14. Cob(1)alamin transport via ABC system (CBL1abc), EC 3.6.3.33
   ATP [cytosol] + Cob(I)alamin [extracellular space] + H2O [cytosol] => ADP [cytosol] + Cob(I)alamin [cytosol] + H+ [cytosol] + phosphate [cytosol]
   Genes: Flavobacterium_frigidarium_S26_bc22__testmultiplegenomes.RAST.CDS.876 or Flavobacterium_frigidarium_S26_bc22__testmultiplegenomes.RAST.CDS.877 or Flavobacterium_frigidarium_S26_bc22__testmultiplegenomes.RAST.CDS.878 or Flavobacterium_frigidarium_S26_bc22__testmultiplegenomes.RAST.CDS.879

15. cadmium transport out via ABC system (CD2abc1), EC 3.6.3.3, 3.6.3.46
   ATP [cytosol] + Cadmium [cytosol] + H2O [cytosol] => ADP [cytosol] + Cadmium [extracellular space] + H+ [cytosol] + phosphate [cytosol]
   Genes: Flavobacterium_frigidarium_S26_bc22__testmultiplegenomes.RAST.CDS.487 or Flavobacterium_frigidarium_S26_bc22__testmultiplegenomes.RAST.CDS.480 or Flavobacterium_frigidarium_S26_bc22__testmultiplegenomes.RAST.CDS.2195 or Flavobacterium_frigidarium_S26_bc22__testmultiplegenomes.RAST.CDS.401 or Flavobacterium_frigidarium_S26_bc22__testmultiplegenomes.RAST.CDS.477

16. L-cysteinylglycine transport via ABC system (CGLYabc)
   ATP [cytosol] + L-cysteinylglycine [extracellular space] + H2O [cytosol] => ADP [cytosol] + L-cysteinylglycine [cytosol] + H+ [cytosol] + phosphate [cytosol]
   Genes: (Flavobacterium_frigidarium_S26_bc22__testmultiplegenomes.RAST.CDS.3010 or Flavobacterium_frigidarium_S26_bc22__testmultiplegenomes.RAST.CDS.3349) or Flavobacterium_frigidarium_S26_bc22__testmultiplegenomes.RAST.CDS.1270 or Flavobacterium_frigidarium_S26_bc22__testmultiplegenomes.RAST.CDS.2451 or Flavobacterium_frigidarium_S26_bc22__testmultiplegenomes.RAST.CDS.2838 or Flavobacterium_frigidarium_S26_bc22__testmultiplegenomes.RAST.CDS.1605

17. choline transport via proton symport, reversible (CHLt2r)
   Choline [extracellular space] + H+ [extracellular space] <=> Choline [cytosol] + H+ [cytosol]
   Genes: Flavobacterium_frigidarium_S26_bc22__testmultiplegenomes.RAST.CDS.692

18. CO2 Transporter via Diffusion (CO2t)
   CO2 [extracellular space] <=> CO2 [cytosol]

19. cobalt transport in/out via permease (no H+) (COBALTt5)
   Co2+ [cytosol] <=> Co2+ [extracellular space]
   Genes: Flavobacterium_frigidarium_S26_bc22__testmultiplegenomes.RAST.CDS.1006 or Flavobacterium_frigidarium_S26_bc22__testmultiplegenomes.RAST.CDS.2815

20. Fatty acid (dodecanoate) transport via facilitated irreversible diffusion (DDCAt)
   laurate [extracellular space] <=> laurate [cytosol]

21. D-Lactate Transport via Proton Symport (D_LACt2)
   H+ [extracellular space] + D-lactate [extracellular space] <=> H+ [cytosol] + D-lactate [cytosol]

22. ethanol reversible transport via proton symport (ETOHt2r)
   Ethanol [extracellular space] + H+ [extracellular space] <=> Ethanol [cytosol] + H+ [cytosol]

23. Transport of Iron (Fe2+) (FE2t)
   Fe2+ [extracellular space] => Fe2+ [cytosol]
   Genes: Flavobacterium_frigidarium_S26_bc22__testmultiplegenomes.RAST.CDS.1585

24. iron (III) transport via ABC system (FE3abc), EC 3.6.3.30
   ATP [cytosol] + Fe3+ [extracellular space] + H2O [cytosol] => ADP [cytosol] + Fe3+ [cytosol] + H+ [cytosol] + phosphate [cytosol]

25. Glycoaldehydye reversible transport (GCALDt)
   glycolaldehyde [extracellular space] <=> glycolaldehyde [cytosol]

26. L-glutamate transport via proton symport, reversible (GLUt2r)
   L-glutamate [extracellular space] + H+ [extracellular space] <=> L-glutamate [cytosol] + H+ [cytosol]
   Genes: Flavobacterium_frigidarium_S26_bc22__testmultiplegenomes.RAST.CDS.395

27. Glycine betaine transport via proton symport, reversible (GLYBt2r)
   glycine betaine [extracellular space] + H+ [extracellular space] <=> glycine betaine [cytosol] + H+ [cytosol]
   Genes: Flavobacterium_frigidarium_S26_bc22__testmultiplegenomes.RAST.CDS.327

28. Glycerol Transport via Channel (GLYCt)
   Glycerol [cytosol] <=> Glycerol [extracellular space]
   Genes: Flavobacterium_frigidarium_S26_bc22__testmultiplegenomes.RAST.CDS.2312

29. H2O Transport via Diffusion (H2Ot)
   H2O [extracellular space] <=> H2O [cytosol]

30. Fatty Acid Transport via Diffusion (HDCAtr)
   Hexadecanoate (n-C16:0) [extracellular space] <=> Hexadecanoate (n-C16:0) [cytosol]

31. Heme transport via ABC system (HEMEti), EC 3.6.3.41
   ATP [cytosol] + H2O [cytosol] + Protoheme [extracellular space] => ADP [cytosol] + H+ [cytosol] + Protoheme [cytosol] + phosphate [cytosol]

32. Mercury (Hg+2) ABC transporter (HG2abc)
   ATP [cytosol] + H2O [cytosol] + Hg2+ [cytosol] => ADP [cytosol] + H+ [cytosol] + Hg2+ [extracellular space] + phosphate [cytosol]
   Genes: Flavobacterium_frigidarium_S26_bc22__testmultiplegenomes.RAST.CDS.2195 or Flavobacterium_frigidarium_S26_bc22__testmultiplegenomes.RAST.CDS.477 or Flavobacterium_frigidarium_S26_bc22__testmultiplegenomes.RAST.CDS.401 or Flavobacterium_frigidarium_S26_bc22__testmultiplegenomes.RAST.CDS.487 or Flavobacterium_frigidarium_S26_bc22__testmultiplegenomes.RAST.CDS.480

33. L-isoleucine reversible transport via proton symport (ILEt2r)
   H+ [extracellular space] + L-isoleucine [extracellular space] <=> H+ [cytosol] + L-isoleucine [cytosol]

34. Potassium ABC transporter (Kabc), EC 3.6.3.10, 3.6.3.12
   ATP [cytosol] + H2O [cytosol] + potassium [extracellular space] => ADP [cytosol] + H+ [cytosol] + potassium [cytosol] + phosphate [cytosol]
   Genes: Flavobacterium_frigidarium_S26_bc22__testmultiplegenomes.RAST.CDS.147 or Flavobacterium_frigidarium_S26_bc22__testmultiplegenomes.RAST.CDS.146 or Flavobacterium_frigidarium_S26_bc22__testmultiplegenomes.RAST.CDS.148

35. potassium transport via uniport reversible (facilitated diffusion) (Kt1r)
   potassium [extracellular space] <=> potassium [cytosol]

36. Zinc transport out via antiport (ZN2t4)
   H+ [extracellular space] + potassium [extracellular space] + Zinc [cytosol] <=> H+ [cytosol] + potassium [cytosol] + Zinc [extracellular space]

37. potassium irreversible transport  via proton symport (Kt2)
   H+ [extracellular space] + potassium [extracellular space] => H+ [cytosol] + potassium [cytosol]
   Genes: Flavobacterium_frigidarium_S26_bc22__testmultiplegenomes.RAST.CDS.2675

38. manganese transport in via proton symport (MNt2)
   H+ [extracellular space] + Mn2+ [extracellular space] => H+ [cytosol] + Mn2+ [cytosol]
   Genes: Flavobacterium_frigidarium_S26_bc22__testmultiplegenomes.RAST.CDS.1588

39. Nicotinic acid transport by proton symport reversible (NACt2r)
   H+ [cytosol] + Nicotinate [cytosol] <=> H+ [extracellular space] + Nicotinate [extracellular space]

40. Sodium Proton Antiporter (H:Na Is 1:1) (NAt3_1)
   H+ [extracellular space] + Sodium [cytosol] <=> H+ [cytosol] + Sodium [extracellular space]
   Genes: Flavobacterium_frigidarium_S26_bc22__testmultiplegenomes.RAST.CDS.670 or (Flavobacterium_frigidarium_S26_bc22__testmultiplegenomes.RAST.CDS.1041 or Flavobacterium_frigidarium_S26_bc22__testmultiplegenomes.RAST.CDS.2679) or Flavobacterium_frigidarium_S26_bc22__testmultiplegenomes.RAST.CDS.2100 or Flavobacterium_frigidarium_S26_bc22__testmultiplegenomes.RAST.CDS.566 or (Flavobacterium_frigidarium_S26_bc22__testmultiplegenomes.RAST.CDS.1539 or Flavobacterium_frigidarium_S26_bc22__testmultiplegenomes.RAST.CDS.1540) or Flavobacterium_frigidarium_S26_bc22__testmultiplegenomes.RAST.CDS.2887 or Flavobacterium_frigidarium_S26_bc22__testmultiplegenomes.RAST.CDS.2284 or Flavobacterium_frigidarium_S26_bc22__testmultiplegenomes.RAST.CDS.1282

41. Transport of Ammonium ion (NH4tb)
   Ammonium [extracellular space] <=> Ammonium [cytosol]

42. NMN permease (NMNP)
   NMN [extracellular space] => NMN [cytosol]
   Genes: Flavobacterium_frigidarium_S26_bc22__testmultiplegenomes.RAST.CDS.2073

43. nitrite transport in via proton symport, reversible (NO2t2r)
   H+ [extracellular space] + Nitrite [extracellular space] <=> H+ [cytosol] + Nitrite [cytosol]
   Genes: Flavobacterium_frigidarium_S26_bc22__testmultiplegenomes.RAST.CDS.654

44. nitrate transport in via proton symport (NO3t2)
   H+ [extracellular space] + Nitrate [extracellular space] => H+ [cytosol] + Nitrate [cytosol]
   Genes: Flavobacterium_frigidarium_S26_bc22__testmultiplegenomes.RAST.CDS.654

45. O2 transport in via diffusion (O2t5i)
   O2 [extracellular space] => O2 [cytosol]

46. Lead (Pb+2) ABC transporter (PBt)
   ATP [cytosol] + H2O [cytosol] + Lead [cytosol] => ADP [cytosol] + H+ [cytosol] + Lead [extracellular space] + phosphate [cytosol]
   Genes: Flavobacterium_frigidarium_S26_bc22__testmultiplegenomes.RAST.CDS.477 or Flavobacterium_frigidarium_S26_bc22__testmultiplegenomes.RAST.CDS.401 or Flavobacterium_frigidarium_S26_bc22__testmultiplegenomes.RAST.CDS.2195 or Flavobacterium_frigidarium_S26_bc22__testmultiplegenomes.RAST.CDS.480 or Flavobacterium_frigidarium_S26_bc22__testmultiplegenomes.RAST.CDS.487

47. L-phenylalanine reversible transport via proton symport (PHEt2r)
   H+ [extracellular space] + L-phenylalanine [extracellular space] <=> H+ [cytosol] + L-phenylalanine [cytosol]

48. phosphate transport via ABC system (PIabc), EC 3.6.3.27
   ATP [cytosol] + H2O [cytosol] + phosphate [extracellular space] => ADP [cytosol] + H+ [cytosol] + 2 phosphate [cytosol]
   Genes: Flavobacterium_frigidarium_S26_bc22__testmultiplegenomes.RAST.CDS.2011 or Flavobacterium_frigidarium_S26_bc22__testmultiplegenomes.RAST.CDS.2012 or Flavobacterium_frigidarium_S26_bc22__testmultiplegenomes.RAST.CDS.2014 or Flavobacterium_frigidarium_S26_bc22__testmultiplegenomes.RAST.CDS.1889 or Flavobacterium_frigidarium_S26_bc22__testmultiplegenomes.RAST.CDS.2013

49. Transport of Orthophosphate (PIt6b)
   H+ [extracellular space] + phosphate [extracellular space] <=> H+ [cytosol] + phosphate [cytosol]
   Genes: Flavobacterium_frigidarium_S26_bc22__testmultiplegenomes.RAST.CDS.511

50. Diphosphate export via proton symport (PPIt2e)
   H+ [cytosol] + Diphosphate [cytosol] => H+ [extracellular space] + Diphosphate [extracellular space]
   Genes: Flavobacterium_frigidarium_S26_bc22__testmultiplegenomes.RAST.CDS.511

51. Transport of Pyridoxal (PYDXtr)
   Pyridoxal [extracellular space] <=> Pyridoxal [cytosol]

52. riboflavin transport in via proton symport reversible (RIBFLVt2r)
   H+ [extracellular space] + Riboflavin [extracellular space] <=> H+ [cytosol] + Riboflavin [cytosol]

53. Siroheme transport via ABC system (SHEMEabc)
   ATP [cytosol] + H2O [cytosol] + Siroheme [extracellular space] => ADP [cytosol] + H+ [cytosol] + phosphate [cytosol] + Siroheme [cytosol]

54. sulfate transport in via proton symport (SO4t2)
   H+ [extracellular space] + sulfate [extracellular space] <=> H+ [cytosol] + sulfate [cytosol]
   Genes: Flavobacterium_frigidarium_S26_bc22__testmultiplegenomes.RAST.CDS.2661

55. spermidine transport via ABC system (SPMDabc), EC 3.6.3.31
   ATP [cytosol] + H2O [cytosol] + Spermidine [extracellular space] => ADP [cytosol] + H+ [cytosol] + phosphate [cytosol] + Spermidine [cytosol]

56. succinate transport via proton symport (SUCCt2r)
   H+ [extracellular space] + Succinate [extracellular space] <=> H+ [cytosol] + Succinate [cytosol]

57. Thiamine Transport in via Proton Antiport (THMt3)
   H+ [cytosol] + Thiamin [extracellular space] <=> H+ [extracellular space] + Thiamin [cytosol]

58. L-tryptophan reversible transport via proton symport (TRPt2r)
   H+ [extracellular space] + L-tryptophan [extracellular space] <=> H+ [cytosol] + L-tryptophan [cytosol]

59. L-valine reversible transport via proton symport (VALt2r)
   H+ [extracellular space] + L-valine [extracellular space] <=> H+ [cytosol] + L-valine [cytosol]

60. Xanthosine transport via proton symport (periplasm) (XTSNt2r)
   H+ [extracellular space] + xanthosine [extracellular space] <=> H+ [cytosol] + xanthosine [cytosol]
   Genes: Flavobacterium_frigidarium_S26_bc22__testmultiplegenomes.RAST.CDS.3205

61. D-Xylose Reversible Transport (XYLt)
   aldehydo-D-xylose [extracellular space] <=> aldehydo-D-xylose [cytosol]
   Genes: Flavobacterium_frigidarium_S26_bc22__testmultiplegenomes.RAST.CDS.945

62. Major Facilitator(MFS) TCDB:2.A.1.14.6 (r2137)
   Chloride [extracellular space] <=> Chloride [cytosol]
   Genes: (Flavobacterium_frigidarium_S26_bc22__testmultiplegenomes.RAST.CDS.94 or Flavobacterium_frigidarium_S26_bc22__testmultiplegenomes.RAST.CDS.2718) or (Flavobacterium_frigidarium_S26_bc22__testmultiplegenomes.RAST.CDS.94 or Flavobacterium_frigidarium_S26_bc22__testmultiplegenomes.RAST.CDS.2718)

63. Copper transport via ABC system (Cuabc), EC 3.6.3.4
   ATP [cytosol] + Cu2+ [extracellular space] + H2O [cytosol] => ADP [cytosol] + Cu2+ [cytosol] + H+ [cytosol] + phosphate [cytosol]
   Genes: Flavobacterium_frigidarium_S26_bc22__testmultiplegenomes.RAST.CDS.480 or Flavobacterium_frigidarium_S26_bc22__testmultiplegenomes.RAST.CDS.2748 or Flavobacterium_frigidarium_S26_bc22__testmultiplegenomes.RAST.CDS.487 or Flavobacterium_frigidarium_S26_bc22__testmultiplegenomes.RAST.CDS.477 or Flavobacterium_frigidarium_S26_bc22__testmultiplegenomes.RAST.CDS.401 or Flavobacterium_frigidarium_S26_bc22__testmultiplegenomes.RAST.CDS.2195

64. Copper export via ATPase (Cut1), EC 3.6.3, 3.6.3.4
   ATP [cytosol] + Cu2+ [cytosol] + H2O [cytosol] => ADP [cytosol] + Cu2+ [extracellular space] + H+ [cytosol] + phosphate [cytosol]
   Genes: Flavobacterium_frigidarium_S26_bc22__testmultiplegenomes.RAST.CDS.477 or Flavobacterium_frigidarium_S26_bc22__testmultiplegenomes.RAST.CDS.401 or Flavobacterium_frigidarium_S26_bc22__testmultiplegenomes.RAST.CDS.2195 or Flavobacterium_frigidarium_S26_bc22__testmultiplegenomes.RAST.CDS.480 or Flavobacterium_frigidarium_S26_bc22__testmultiplegenomes.RAST.CDS.2748 or Flavobacterium_frigidarium_S26_bc22__testmultiplegenomes.RAST.CDS.487

65. magnesium transport via ABC system (MG2abc), EC 3.6.3.2
   ATP [cytosol] + H2O [cytosol] + magnesium [extracellular space] => ADP [cytosol] + H+ [cytosol] + magnesium [cytosol] + phosphate [cytosol]

66. magnesium transport in/out via permease (no H+) (MGt5)
   magnesium [cytosol] <=> magnesium [extracellular space]
   Genes: Flavobacterium_frigidarium_S26_bc22__testmultiplegenomes.RAST.CDS.2815 or Flavobacterium_frigidarium_S26_bc22__testmultiplegenomes.RAST.CDS.1006

Genes: Flavobacterium_frigidarium_S26_bc22__testmultiplegenomes.RAST.CDS.878, Flavobacterium_frigidarium_S26_bc22__testmultiplegenomes.RAST.CDS.877, Flavobacterium_frigidarium_S26_bc22__testmultiplegenomes.RAST.CDS.879, Flavobacterium_frigidarium_S26_bc22__testmultiplegenomes.RAST.CDS.1270, Flavobacterium_frigidarium_S26_bc22__testmultiplegenomes.RAST.CDS.2451, Flavobacterium_frigidarium_S26_bc22__testmultiplegenomes.RAST.CDS.2838, Flavobacterium_frigidarium_S26_bc22__testmultiplegenomes.RAST.CDS.1605, Flavobacterium_frigidarium_S26_bc22__testmultiplegenomes.RAST.CDS.3010, Flavobacterium_frigidarium_S26_bc22__testmultiplegenomes.RAST.CDS.3349, Flavobacterium_frigidarium_S26_bc22__testmultiplegenomes.RAST.CDS.327, Flavobacterium_frigidarium_S26_bc22__testmultiplegenomes.RAST.CDS.395, Flavobacterium_frigidarium_S26_bc22__testmultiplegenomes.RAST.CDS.876, Flavobacterium_frigidarium_S26_bc22__testmultiplegenomes.RAST.CDS.487, Flavobacterium_frigidarium_S26_bc22__testmultiplegenomes.RAST.CDS.480, Flavobacterium_frigidarium_S26_bc22__testmultiplegenomes.RAST.CDS.2195, Flavobacterium_frigidarium_S26_bc22__testmultiplegenomes.RAST.CDS.401, Flavobacterium_frigidarium_S26_bc22__testmultiplegenomes.RAST.CDS.477, Flavobacterium_frigidarium_S26_bc22__testmultiplegenomes.RAST.CDS.692, Flavobacterium_frigidarium_S26_bc22__testmultiplegenomes.RAST.CDS.1006, Flavobacterium_frigidarium_S26_bc22__testmultiplegenomes.RAST.CDS.2815, Flavobacterium_frigidarium_S26_bc22__testmultiplegenomes.RAST.CDS.2748, Flavobacterium_frigidarium_S26_bc22__testmultiplegenomes.RAST.CDS.1585, Flavobacterium_frigidarium_S26_bc22__testmultiplegenomes.RAST.CDS.2312, Flavobacterium_frigidarium_S26_bc22__testmultiplegenomes.RAST.CDS.147, Flavobacterium_frigidarium_S26_bc22__testmultiplegenomes.RAST.CDS.146, Flavobacterium_frigidarium_S26_bc22__testmultiplegenomes.RAST.CDS.148, Flavobacterium_frigidarium_S26_bc22__testmultiplegenomes.RAST.CDS.2675, Flavobacterium_frigidarium_S26_bc22__testmultiplegenomes.RAST.CDS.1588, Flavobacterium_frigidarium_S26_bc22__testmultiplegenomes.RAST.CDS.670, Flavobacterium_frigidarium_S26_bc22__testmultiplegenomes.RAST.CDS.1041, Flavobacterium_frigidarium_S26_bc22__testmultiplegenomes.RAST.CDS.2679, Flavobacterium_frigidarium_S26_bc22__testmultiplegenomes.RAST.CDS.2100, Flavobacterium_frigidarium_S26_bc22__testmultiplegenomes.RAST.CDS.566, Flavobacterium_frigidarium_S26_bc22__testmultiplegenomes.RAST.CDS.1539, Flavobacterium_frigidarium_S26_bc22__testmultiplegenomes.RAST.CDS.1540, Flavobacterium_frigidarium_S26_bc22__testmultiplegenomes.RAST.CDS.2887, Flavobacterium_frigidarium_S26_bc22__testmultiplegenomes.RAST.CDS.2284, Flavobacterium_frigidarium_S26_bc22__testmultiplegenomes.RAST.CDS.1282, Flavobacterium_frigidarium_S26_bc22__testmultiplegenomes.RAST.CDS.2073, Flavobacterium_frigidarium_S26_bc22__testmultiplegenomes.RAST.CDS.654, Flavobacterium_frigidarium_S26_bc22__testmultiplegenomes.RAST.CDS.2011, Flavobacterium_frigidarium_S26_bc22__testmultiplegenomes.RAST.CDS.2012, Flavobacterium_frigidarium_S26_bc22__testmultiplegenomes.RAST.CDS.2014, Flavobacterium_frigidarium_S26_bc22__testmultiplegenomes.RAST.CDS.1889, Flavobacterium_frigidarium_S26_bc22__testmultiplegenomes.RAST.CDS.2013, Flavobacterium_frigidarium_S26_bc22__testmultiplegenomes.RAST.CDS.511, Flavobacterium_frigidarium_S26_bc22__testmultiplegenomes.RAST.CDS.2661, Flavobacterium_frigidarium_S26_bc22__testmultiplegenomes.RAST.CDS.3205, Flavobacterium_frigidarium_S26_bc22__testmultiplegenomes.RAST.CDS.945, Flavobacterium_frigidarium_S26_bc22__testmultiplegenomes.RAST.CDS.94, Flavobacterium_frigidarium_S26_bc22__testmultiplegenomes.RAST.CDS.2718